L-homocysteine biosynthesis in Mycobacteroides chelonae

Class: Amino-acid biosynthesis. Proteins placed by automatic annotation (unreviewed entries).

Sub-pathway: L-homocysteine from S-adenosyl-L-homocysteine
Step 1 of 1: adenosylhomocysteinase (EC 3.13.2.1). Genes: ahcY (BKG84_18120, A0A0E3XS57)
  S-adenosyl-L-homocysteine + H2O = L-homocysteine + adenosine [RHEA:21708]
